A KEGG organism pathway
Organism: Methanogenium sp. S4BF (Prokaryotes > Archaea > Methanobacteriota > Methanogenium)
Projected from a reference pathway through KEGG orthologs, so not all of it need apply to this organism.

Reaction sequence 1 (genes listed for only part of it):
(1) GTP => 2,5-Diamino-6-(5-phospho-D-ribosylamino)pyrimidin-4(3H)-one. Reaction R00425. No gene is listed for this step.
(2) 2,5-Diamino-6-(5-phospho-D-ribosylamino)pyrimidin-4(3H)-one => 2,5-Diamino-6-(5-phospho-D-ribitylamino)pyrimidin-4(3H)-one. 2,5-Diamino-6-(5-phospho-D-ribosylamino)pyrimidin-4(3H)-one + NADH + H+ <=> 2,5-Diamino-6-(5-phospho-D-ribitylamino)pyrimidin-4(3H)-one + NAD+ (R09375, EC 1.1.1.302). Catalysed by 2,5-diamino-6-(ribosylamino)-4(3H)-pyrimidinone 5'-phosphate reductase: L1S32_01265, L1S32_04465, L1S32_11820. Alternatively: 2,5-Diamino-6-(5-phospho-D-ribosylamino)pyrimidin-4(3H)-one + NADPH + H+ <=> 2,5-Diamino-6-(5-phospho-D-ribitylamino)pyrimidin-4(3H)-one + NADP+ (R09376, EC 1.1.1.302). Catalysed by 2,5-diamino-6-(ribosylamino)-4(3H)-pyrimidinone 5'-phosphate reductase: L1S32_01265, L1S32_04465, L1S32_11820.
(3) 2,5-Diamino-6-(5-phospho-D-ribitylamino)pyrimidin-4(3H)-one => 5-Amino-6-(5'-phospho-D-ribitylamino)uracil. Reaction R09377. No gene is listed for this step.
(4) 5-Amino-6-(5'-phospho-D-ribitylamino)uracil => 5-Amino-6-(1-D-ribitylamino)uracil. Reaction R07280. No gene is listed for this step.
(5) New starting compound: D-Ribulose 5-phosphate => L-3,4-Dihydroxybutan-2-one 4-phosphate. D-Ribulose 5-phosphate <=> L-3,4-Dihydroxybutan-2-one 4-phosphate + Formate (R07281, EC 4.1.99.12). Catalysed by 3,4-dihydroxy 2-butanone 4-phosphate synthase: ribB (L1S32_11445).
(6) 5-Amino-6-(1-D-ribitylamino)uracil + L-3,4-Dihydroxybutan-2-one 4-phosphate => 6,7-Dimethyl-8-(D-ribityl)lumazine. 5-Amino-6-(1-D-ribitylamino)uracil + L-3,4-Dihydroxybutan-2-one 4-phosphate <=> 6,7-Dimethyl-8-(D-ribityl)lumazine + 2 H2O + Orthophosphate (R04457, EC 2.5.1.78). Catalysed by 6,7-dimethyl-8-ribityllumazine synthase: ribH (L1S32_10095).
(7) 6,7-Dimethyl-8-(D-ribityl)lumazine => Riboflavin. 2 6,7-Dimethyl-8-(D-ribityl)lumazine <=> Riboflavin + 5-Amino-6-(1-D-ribitylamino)uracil (R00066, EC 2.5.1.9). Catalysed by riboflavin synthase: ribC (L1S32_10090).
(8) Riboflavin => FMN. Reaction R00549. No gene is listed for this step.
(9) FMN => FAD. ATP + FMN <=> Diphosphate + FAD (R00161, EC 2.7.7.2). Catalysed by FAD synthetase: L1S32_11425.

Further reactions:
  Riboflavin => FMN. CTP + Riboflavin <=> CDP + FMN (R08574, EC 2.7.1.161). Catalysed by riboflavin kinase, archaea type: L1S32_11450.
  Dimethylallyl phosphate + Reduced FMN => Prenylated FMNH2. Dimethylallyl phosphate + Reduced FMN <=> Prenylated FMNH2 + Orthophosphate (R11225, EC 2.5.1.129). Catalysed by flavin prenyltransferase: L1S32_00805.
  Dimethylallyl diphosphate => Dimethylallyl phosphate. Dimethylallyl diphosphate + H2O <=> Dimethylallyl phosphate + Orthophosphate (R12896, EC 3.6.1.-). Catalysed by ADP-ribose diphosphatase: L1S32_10910.
  Prenol => Dimethylallyl phosphate. Prenol + ATP <=> Dimethylallyl phosphate + ADP (R12897, EC 2.7.1.-). Catalysed by hydroxyethylthiazole kinase: thiM (L1S32_09895).

This pathway is Riboflavin metabolism - Methanogenium sp. S4BF.
KEGG pathway mesb00740
Class: Metabolism > Metabolism of cofactors and vitamins
